One subsystem of AGORA2 Citrobacter koseri FDAARGOS 164, a genome-scale metabolic model of Citrobacter koseri FDAARGOS 164, version 2.01: 4 reactions and 4 genes.

1. Adenine Phosphoribosyltransferase, EC 2.4.2.7, 2.4.2.8
   Adenine + 5-Phospho-alpha-D-ribose 1-diphosphate → AMP + Diphosphate  (cytosol)
   Genes: Citrobacter_koseri_FDAARGOS_164__.RAST.CDS.2905

2. Guanine Phosphoribosyltransferase, EC 2.4.2.22, 2.4.2.7, 2.4.2.8
   Guanine + 5-Phospho-alpha-D-ribose 1-diphosphate → GMP + Diphosphate  (cytosol)
   Genes: Citrobacter_koseri_FDAARGOS_164__.RAST.CDS.2517 or Citrobacter_koseri_FDAARGOS_164__.RAST.CDS.2610

3. Hypoxanthine Phosphoribosyltransferase (Hypoxanthine), EC 2.4.2.8
   Hypoxanthine + 5-Phospho-alpha-D-ribose 1-diphosphate → IMP + Diphosphate  (cytosol)
   Genes: Citrobacter_koseri_FDAARGOS_164__.RAST.CDS.2517

4. uracil phosphoribosyltransferase, EC 2.4.2.9
   5-Phospho-alpha-D-ribose 1-diphosphate + uracil → Diphosphate + UMP  (cytosol)
   Genes: unknown gene and Citrobacter_koseri_FDAARGOS_164__.RAST.CDS.387

Subsystem: Nucleotide salvage pathway